AGORA2 Virgibacillus massiliensis MGYG HGUT 01470: Heme synthesis
Organism: Virgibacillus massiliensis MGYG HGUT 01470
10 reactions and 14 genes.

1. glutamate-1-semialdehyde aminotransferase (G1SAT), EC 5.4.3.8
   L-Glutamate 1-semialdehyde ⇌ 5-Amino-4-oxopentanoate  (cytosol)
   Genes: Virgibacillus_massiliensis_MGYG_HGUT_01470__.RAST.CDS.961 or Virgibacillus_massiliensis_MGYG_HGUT_01470__.RAST.CDS.1725 or Virgibacillus_massiliensis_MGYG_HGUT_01470__.RAST.CDS.4481 or Virgibacillus_massiliensis_MGYG_HGUT_01470__.RAST.CDS.3322

2. Porphobilinogen Synthase (PPBNGS), EC 4.2.1.24
   2 5-Amino-4-oxopentanoate → 2 H2O + H+ + Porphobilinogen  (cytosol)
   Genes: Virgibacillus_massiliensis_MGYG_HGUT_01470__.RAST.CDS.1724

3. Hydroxymethylbilane Synthase (HMBS), EC 2.5.1.61, 4.3.1.8
   H2O + 4 Porphobilinogen → Hydroxymethylbilane + 4 Ammonium  (cytosol)
   Genes: Virgibacillus_massiliensis_MGYG_HGUT_01470__.RAST.CDS.1722

4. Uroporphyrinogen-Iii Synthase (UPP3S), EC 4.2.1.75
   Hydroxymethylbilane → H2O + Uroporphyrinogen III  (cytosol)
   Genes: Virgibacillus_massiliensis_MGYG_HGUT_01470__.RAST.CDS.1723 or Virgibacillus_massiliensis_MGYG_HGUT_01470__.RAST.CDS.160

5. Uroporphyrinogen Decarboxylase (Uroporphyrinogen Iii) (UPPDC1), EC 4.1.1.37
   4 H+ + Uroporphyrinogen III → 4 CO2 + Coproporphyrinogen III  (cytosol)
   Genes: Virgibacillus_massiliensis_MGYG_HGUT_01470__.RAST.CDS.3030

6. Coproporphyrinogen Oxidase (O2 Required) (CPPPGO), EC 1.3.3.3
   Coproporphyrinogen III + 2 H+ + O2 → 2 CO2 + 2 H2O + Protoporphyrinogen IX  (cytosol)
   Genes: Virgibacillus_massiliensis_MGYG_HGUT_01470__.RAST.CDS.1909

7. protoporphyrin hydrolase (PPPH), EC 1.3.3.4
   3 O2 + 2 Protoporphyrinogen IX → 6 H2O + 2 Protoporphyrin  (cytosol)
   Genes: Virgibacillus_massiliensis_MGYG_HGUT_01470__.RAST.CDS.3028

8. Ferrochelatase, Cytosol (FCLTc)
   Fe2+ + Protoporphyrin → 2 H+ + Protoheme  (cytosol)
   Genes: Virgibacillus_massiliensis_MGYG_HGUT_01470__.RAST.CDS.3029

9. Heme O synthase (HEMEOS), EC 2.5.1.-
   Farnesyl diphosphate + H2O + Protoheme → Heme O + Diphosphate  (cytosol)
   Genes: Virgibacillus_massiliensis_MGYG_HGUT_01470__.RAST.CDS.1407 or Virgibacillus_massiliensis_MGYG_HGUT_01470__.RAST.CDS.2561

10. uroporphyrinogen decarboxylase (uroporphyrinogen I) (UPPDC2b), EC 4.1.1.37
   UroporphyrinogenI + 4 H+ → 4 CO2 + Coproporphyrinogen I  (cytosol)
   Genes: Virgibacillus_massiliensis_MGYG_HGUT_01470__.RAST.CDS.3030

Genes: Virgibacillus_massiliensis_MGYG_HGUT_01470__.RAST.CDS.1909, Virgibacillus_massiliensis_MGYG_HGUT_01470__.RAST.CDS.3029, Virgibacillus_massiliensis_MGYG_HGUT_01470__.RAST.CDS.961, Virgibacillus_massiliensis_MGYG_HGUT_01470__.RAST.CDS.1725, Virgibacillus_massiliensis_MGYG_HGUT_01470__.RAST.CDS.4481, Virgibacillus_massiliensis_MGYG_HGUT_01470__.RAST.CDS.3322, Virgibacillus_massiliensis_MGYG_HGUT_01470__.RAST.CDS.1407, Virgibacillus_massiliensis_MGYG_HGUT_01470__.RAST.CDS.2561, Virgibacillus_massiliensis_MGYG_HGUT_01470__.RAST.CDS.1722, Virgibacillus_massiliensis_MGYG_HGUT_01470__.RAST.CDS.1724, Virgibacillus_massiliensis_MGYG_HGUT_01470__.RAST.CDS.3028, Virgibacillus_massiliensis_MGYG_HGUT_01470__.RAST.CDS.1723, Virgibacillus_massiliensis_MGYG_HGUT_01470__.RAST.CDS.160, Virgibacillus_massiliensis_MGYG_HGUT_01470__.RAST.CDS.3030